1,6-anhydro-N-acetylmuramate degradation in Agrobacterium bohemicum

Class: Amino-sugar metabolism. Proteins placed by automatic annotation (unreviewed entries).

Member: anhydro-N-acetylmuramic acid kinase (EC 2.7.1.170). Genes: anmK (ATO67_05795, A0A135P3Z3)
  1,6-anhydro-N-acetyl-beta-muramate + ATP + H2O = N-acetyl-D-muramate 6-phosphate + ADP + H(+) [RHEA:24952]
